Target: A6JZ90
Organism: Rattus norvegicus (translated from human by orthology)
Identifier: A6JZ90

Regulation collected from pathway and interaction resources:
Foxp3 regulates transcription of A6JZ90 [HTRIdb; PMID 20554955]
Hcfc1 induces transcription of A6JZ90 [KEGG, TRRUST; PMID 24011988]